IMP biosynthesis via de novo pathway in Fibrella aestuarina BUZ 2

Class: Purine metabolism. Proteins placed by automatic annotation (unreviewed entries).

Sub-pathway: IMP from 5-formamido-1-(5-phospho-D-ribosyl)imidazole-4-carboxamide
Step 1 of 1: IMP cyclohydrolase (EC 3.5.4.10); phosphoribosylaminoimidazolecarboxamide formyltransferase (EC 2.1.2.3). Genes: purH (FAES_0239, I0K2A0)
  IMP + H2O = 5-formamido-1-(5-phospho-D-ribosyl)imidazole-4-carboxamide [RHEA:18445]
  (6R)-10-formyltetrahydrofolate + 5-amino-1-(5-phospho-beta-D-ribosyl)imidazole-4-carboxamide = 5-formamido-1-(5-phospho-D-ribosyl)imidazole-4-carboxamide + (6S)-5,6,7,8-tetrahydrofolate [RHEA:22192]

Sub-pathway: N(1)-(5-phospho-D-ribosyl)glycinamide from 5-phospho-alpha-D-ribose 1-diphosphate
Step 2 of 2: phosphoribosylamine--glycine ligase (EC 6.3.4.13). Genes: purD (FAES_0301, I0K2G2)
  5-phospho-beta-D-ribosylamine + glycine + ATP = N(1)-(5-phospho-beta-D-ribosyl)glycinamide + ADP + phosphate + H(+) [RHEA:17453]

Sub-pathway: N(2)-formyl-N(1)-(5-phospho-D-ribosyl)glycinamide from N(1)-(5-phospho-D-ribosyl)glycinamide (10-formyl THF route)
Step 1 of 1: phosphoribosylglycinamide formyltransferase 1 (EC 2.1.2.2). Genes: purN (FAES_1348, I0K5F5)
  N(1)-(5-phospho-beta-D-ribosyl)glycinamide + (6R)-10-formyltetrahydrofolate = N(2)-formyl-N(1)-(5-phospho-beta-D-ribosyl)glycinamide + (6S)-5,6,7,8-tetrahydrofolate + H(+) [RHEA:15053]

Sub-pathway: 5-amino-1-(5-phospho-D-ribosyl)imidazole from N(2)-formyl-N(1)-(5-phospho-D-ribosyl)glycinamide
Step 1 of 2: phosphoribosylformylglycinamidine synthase (EC 6.3.5.3). Genes: purL (FAES_3741, I0KC95), purS (FAES_3897, I0KCQ0)
  N(2)-formyl-N(1)-(5-phospho-beta-D-ribosyl)glycinamide + L-glutamine + ATP + H2O = 2-formamido-N(1)-(5-O-phospho-beta-D-ribosyl)acetamidine + L-glutamate + ADP + phosphate + H(+) [RHEA:17129]
Step 1 of 2: phosphoribosylformylglycinamidine synthase (EC 6.3.5.3); glutaminase (EC 3.5.1.2). Genes: purQ (FAES_0352, I0K2L2)
  N(2)-formyl-N(1)-(5-phospho-beta-D-ribosyl)glycinamide + L-glutamine + ATP + H2O = 2-formamido-N(1)-(5-O-phospho-beta-D-ribosyl)acetamidine + L-glutamate + ADP + phosphate + H(+) [RHEA:17129]
  L-glutamine + H2O = L-glutamate + NH4(+) [RHEA:15889]
Step 2 of 2: phosphoribosylformylglycinamidine cyclo-ligase (EC 6.3.3.1). Genes: FAES_2494 (I0K8Q0)
  2-formamido-N(1)-(5-O-phospho-beta-D-ribosyl)acetamidine + ATP = 5-amino-1-(5-phospho-beta-D-ribosyl)imidazole + ADP + phosphate + H(+) [RHEA:23032]

Sub-pathway: 5-amino-1-(5-phospho-D-ribosyl)imidazole-4-carboxylate from 5-amino-1-(5-phospho-D-ribosyl)imidazole (N5-CAIR route)
Step 1 of 2: 5-(carboxyamino)imidazole ribonucleotide synthase (EC 6.3.4.18). Genes: purK (FAES_5053, I0KFZ9)
  5-amino-1-(5-phospho-beta-D-ribosyl)imidazole + hydrogencarbonate + ATP = 5-carboxyamino-1-(5-phospho-D-ribosyl)imidazole + ADP + phosphate + 2 H(+) [RHEA:19317]
Step 2 of 2: 5-(carboxyamino)imidazole ribonucleotide mutase (EC 5.4.99.18). Genes: purE (FAES_2501, I0K8Q7)
  5-carboxyamino-1-(5-phospho-D-ribosyl)imidazole + H(+) = 5-amino-1-(5-phospho-D-ribosyl)imidazole-4-carboxylate [RHEA:13193]

Sub-pathway: 5-amino-1-(5-phospho-D-ribosyl)imidazole-4-carboxamide from 5-amino-1-(5-phospho-D-ribosyl)imidazole-4-carboxylate
Step 1 of 2: phosphoribosylaminoimidazolesuccinocarboxamide synthase (EC 6.3.2.6). Genes: purC (FAES_3364, I0KB69)
  5-amino-1-(5-phospho-D-ribosyl)imidazole-4-carboxylate + L-aspartate + ATP = (2S)-2-[5-amino-1-(5-phospho-beta-D-ribosyl)imidazole-4-carboxamido]succinate + ADP + phosphate + 2 H(+) [RHEA:22628]
Step 2 of 2: adenylosuccinate lyase (EC 4.3.2.2). Genes: FAES_0488 (I0K2Z6)
  N(6)-(1,2-dicarboxyethyl)-AMP = fumarate + AMP [RHEA:16853]
  (2S)-2-[5-amino-1-(5-phospho-beta-D-ribosyl)imidazole-4-carboxamido]succinate = 5-amino-1-(5-phospho-beta-D-ribosyl)imidazole-4-carboxamide + fumarate [RHEA:23920]

Sub-pathway: formate from 10-formyl-5,6,7,8-tetrahydrofolate
Step 1 of 1: formyltetrahydrofolate deformylase (EC 3.5.1.10). Genes: purU (FAES_1226, I0K533)
  (6R)-10-formyltetrahydrofolate + H2O = (6S)-5,6,7,8-tetrahydrofolate + formate + H(+) [RHEA:19833]
